Dimethylallyl diphosphate biosynthesis in Fusarium pseudocircinatum

Class: Isoprenoid biosynthesis. Proteins placed by automatic annotation (unreviewed entries).

Sub-pathway: dimethylallyl diphosphate from isopentenyl diphosphate
Step 1 of 1: isopentenyl-diphosphate Delta-isomerase (EC 5.3.3.2). Genes: FPCIR_584 (A0A8H5PYY6)
  isopentenyl diphosphate = dimethylallyl diphosphate [RHEA:23284]
